# Folate biosynthesis - Candidatus Thiothrix singaporensis
KEGG pathway this00790
Organism: Candidatus Thiothrix singaporensis (Prokaryotes > Bacteria > other Gammaproteobacteria > Thiothrix)
Projected from a reference pathway through KEGG orthologs, so not all of it need apply to this organism.
Class: Metabolism > Metabolism of cofactors and vitamins

Tetrahydrofolate biosynthesis, GTP => THF (module M00126, partly present):
(1) GTP => Formamidopyrimidine nucleoside triphosphate. GTP + H2O <=> Formamidopyrimidine nucleoside triphosphate (R00428, EC 3.5.4.16). Catalysed by GTP cyclohydrolase IA: folE (HZT40_21095); GTP cyclohydrolase IB: HZT40_16015.
(2) Formamidopyrimidine nucleoside triphosphate => 2,5-Diaminopyrimidine nucleoside triphosphate. Formamidopyrimidine nucleoside triphosphate + H2O <=> 2,5-Diaminopyrimidine nucleoside triphosphate + Formate (R05046, EC 3.5.4.16). Catalysed by GTP cyclohydrolase IA: folE; GTP cyclohydrolase IB: HZT40_16015.
(3) 2,5-Diaminopyrimidine nucleoside triphosphate <=> 2,5-Diamino-6-(5'-triphosphoryl-3',4'-trihydroxy-2'-oxopentyl)-amino-4-oxopyrimidine (R05048, EC 3.5.4.16). Catalysed by GTP cyclohydrolase IA: folE; GTP cyclohydrolase IB: HZT40_16015.
(4) 2,5-Diamino-6-(5'-triphosphoryl-3',4'-trihydroxy-2'-oxopentyl)-amino-4-oxopyrimidine => 7,8-Dihydroneopterin 3'-triphosphate. 7,8-Dihydroneopterin 3'-triphosphate + H2O <=> 2,5-Diamino-6-(5'-triphosphoryl-3',4'-trihydroxy-2'-oxopentyl)-amino-4-oxopyrimidine (R04639, EC 3.5.4.16). Catalysed by GTP cyclohydrolase IA: folE; GTP cyclohydrolase IB: HZT40_16015.
(5) 7,8-Dihydroneopterin 3'-triphosphate => Dihydroneopterin phosphate. Reaction R04638. No gene is listed for this step.
(6) Dihydroneopterin phosphate => 7,8-Dihydroneopterin. Reaction R04621. No gene is listed for this step.
(7) 7,8-Dihydroneopterin => 6-(Hydroxymethyl)-7,8-dihydropterin. 7,8-Dihydroneopterin <=> Glycolaldehyde + 6-(Hydroxymethyl)-7,8-dihydropterin (R03504, EC 4.1.2.25). Catalysed by 7,8-dihydroneopterin aldolase/epimerase/oxygenase: folB (HZT40_03650).
(8) 6-(Hydroxymethyl)-7,8-dihydropterin => 6-Hydroxymethyl-7,8-dihydropterin diphosphate. ATP + 6-(Hydroxymethyl)-7,8-dihydropterin <=> AMP + 6-Hydroxymethyl-7,8-dihydropterin diphosphate (R03503, EC 2.7.6.3). Catalysed by 2-amino-4-hydroxy-6-hydroxymethyldihydropteridine diphosphokinase: folK (HZT40_03645).
(9) From the product of step 7: 6-(Hydroxymethyl)-7,8-dihydropterin => Dihydropteroate. 6-(Hydroxymethyl)-7,8-dihydropterin + 4-Aminobenzoate <=> Dihydropteroate + H2O (R03066, EC 2.5.1.15). Catalysed by dihydropteroate synthase: folP (HZT40_16420).
(10) From the product of step 8: 6-Hydroxymethyl-7,8-dihydropterin diphosphate => Dihydropteroate. 6-Hydroxymethyl-7,8-dihydropterin diphosphate + 4-Aminobenzoate <=> Diphosphate + Dihydropteroate (R03067, EC 2.5.1.15). Catalysed by dihydropteroate synthase: folP.
(11) Dihydropteroate => Dihydrofolate. ATP + Dihydropteroate + L-Glutamate <=> ADP + Orthophosphate + Dihydrofolate (R02237, EC 6.3.2.12, 6.3.2.17). Catalysed by dihydrofolate synthase / folylpolyglutamate synthase: folC (HZT40_01095).
(12) Dihydrofolate <=> Tetrahydrofolate. Tetrahydrofolate + NAD+ <=> Dihydrofolate + NADH + H+ (R00936, EC 1.5.1.3). Catalysed by dihydrofolate reductase: folA (HZT40_08735). Alternatively: Tetrahydrofolate + NADP+ <=> Dihydrofolate + NADPH + H+ (R00939, EC 1.5.1.3). Catalysed by dihydrofolate reductase: folA.

PreQ1 biosynthesis, GTP => 7-Aminomethyl-7-deazaguanine (module M00988, partly present):
(1) GTP => Formamidopyrimidine nucleoside triphosphate. Reaction R00428 (folE, HZT40_16015), as in step 1 of module M00126.
(2) Formamidopyrimidine nucleoside triphosphate => 2,5-Diaminopyrimidine nucleoside triphosphate. Reaction R05046 (folE, HZT40_16015), as in step 2 of module M00126.
(3) 2,5-Diaminopyrimidine nucleoside triphosphate => 2,5-Diamino-6-(5'-triphosphoryl-3',4'-trihydroxy-2'-oxopentyl)-amino-4-oxopyrimidine. Reaction R05048 (folE, HZT40_16015), as in step 3 of module M00126.
(4) 2,5-Diamino-6-(5'-triphosphoryl-3',4'-trihydroxy-2'-oxopentyl)-amino-4-oxopyrimidine => 7,8-Dihydroneopterin 3'-triphosphate. Reaction R04639 (folE, HZT40_16015), as in step 4 of module M00126.
(5) 7,8-Dihydroneopterin 3'-triphosphate => 6-Carboxy-5,6,7,8-tetrahydropterin. 7,8-Dihydroneopterin 3'-triphosphate + H2O <=> 6-Carboxy-5,6,7,8-tetrahydropterin + Acetaldehyde + Triphosphate (R09959, EC 4.1.2.50). Catalysed by 6-pyruvoyltetrahydropterin/6-carboxytetrahydropterin synthase: HZT40_06410.
(6) 6-Carboxy-5,6,7,8-tetrahydropterin => 7-Carboxy-7-carbaguanine. Reaction R10002. No gene is listed for this step.
(7) 7-Carboxy-7-carbaguanine => 7-Cyano-7-carbaguanine. 2 ATP + Ammonia + 7-Carboxy-7-carbaguanine <=> 2 AMP + 2 Diphosphate + 7-Cyano-7-carbaguanine (R09978, EC 6.3.4.20). Catalysed by 7-cyano-7-deazaguanine synthase: queC (HZT40_06415).
(8) 7-Cyano-7-carbaguanine => 7-Aminomethyl-7-carbaguanine. 7-Aminomethyl-7-carbaguanine + 2 NADP+ <=> 7-Cyano-7-carbaguanine + 2 NADPH + 2 H+ (R07605, EC 1.7.1.13). Catalysed by 7-cyano-7-deazaguanine reductase: queF (HZT40_14040).

Molybdenum cofactor biosynthesis, GTP => molybdenum cofactor (module M00880, partly present):
(1) GTP => (8S)-3',8-Cyclo-7,8-dihydroguanosine 5'-triphosphate. GTP + S-Adenosyl-L-methionine + Reduced acceptor <=> (8S)-3',8-Cyclo-7,8-dihydroguanosine 5'-triphosphate + 5'-Deoxyadenosine + L-Methionine + Acceptor (R09394, EC 4.1.99.22). Catalysed by GTP 3',8-cyclase: moaA (HZT40_21485), moaA (HZT40_10985).
(2) (8S)-3',8-Cyclo-7,8-dihydroguanosine 5'-triphosphate => Precursor Z. (8S)-3',8-Cyclo-7,8-dihydroguanosine 5'-triphosphate + H2O <=> Precursor Z + Diphosphate (R11372, EC 4.6.1.17). Catalysed by cyclic pyranopterin monophosphate synthase: moaC (HZT40_17705).
(3) Precursor Z => Molybdopterin. Precursor Z + 2 Thiocarboxy-[sulfur-carrier protein] <=> Molybdopterin + 2 Sulfur-carrier protein (R09395, EC 2.8.1.12). Catalysed by molybdopterin synthase catalytic subunit: HZT40_17710.
(4) Molybdopterin => Adenylated molybdopterin. Reaction R09726. No gene is listed for this step.
(5) Adenylated molybdopterin => Molybdoenzyme molybdenum cofactor. Adenylated molybdopterin + Molybdate <=> Molybdoenzyme molybdenum cofactor + AMP + H2O (R09735, EC 2.10.1.1). Catalysed by molybdopterin molybdotransferase: HZT40_10980, HZT40_11555.

Further reactions:
GTP => 2,5-Diamino-6-(5-phospho-D-ribosylamino)pyrimidin-4(3H)-one. GTP + 4 H2O <=> Formate + 2,5-Diamino-6-(5-phospho-D-ribosylamino)pyrimidin-4(3H)-one + 2 Orthophosphate (R00425, EC 3.5.4.25). Catalysed by 3,4-dihydroxy 2-butanone 4-phosphate synthase / GTP cyclohydrolase II: ribB (HZT40_05100).
7,8-Dihydroneopterin 3'-triphosphate => 6-Pyruvoyltetrahydropterin. 7,8-Dihydroneopterin 3'-triphosphate <=> 6-Pyruvoyltetrahydropterin + Triphosphate (R04286, EC 4.2.3.12). Catalysed by 6-pyruvoyltetrahydropterin/6-carboxytetrahydropterin synthase: HZT40_06410.
7,8-Dihydroneopterin => 7,8-Dihydroxanthopterin. 7,8-Dihydroneopterin + Oxygen <=> 7,8-Dihydroxanthopterin + Formate + Glycolaldehyde (R11037, EC 1.13.11.81). Catalysed by 7,8-dihydroneopterin aldolase/epimerase/oxygenase: folB.
7,8-Dihydroneopterin <=> 7,8-Dihydromonapterin (R11073, EC 5.1.99.8). Catalysed by 7,8-dihydroneopterin aldolase/epimerase/oxygenase: folB.
Dihydrofolate <=> Folate. Dihydrofolate + NAD+ <=> Folate + NADH + H+ (R02235, EC 1.5.1.3). Catalysed by dihydrofolate reductase: folA.
Folate => Tetrahydrofolate. Tetrahydrofolate + 2 NAD+ <=> Folate + 2 NADH + 2 H+ (R00937, EC 1.5.1.3). Catalysed by dihydrofolate reductase: folA.
Tetrahydrofolate <=> THF-L-glutamate. ATP + Tetrahydrofolate + L-Glutamate <=> ADP + Orthophosphate + THF-L-glutamate (R00942, EC 6.3.2.17). Catalysed by dihydrofolate synthase / folylpolyglutamate synthase: folC.
Folate => Tetrahydrofolate. Tetrahydrofolate + 2 NADP+ <=> Folate + 2 NADPH + 2 H+ (R00940, EC 1.5.1.3). Catalysed by dihydrofolate reductase: folA.
Dihydrofolate <=> Folate. Dihydrofolate + NADP+ <=> Folate + NADPH + H+ (R02236, EC 1.5.1.3). Catalysed by dihydrofolate reductase: folA.
Tetrahydrobiopterin => 4a-Hydroxytetrahydrobiopterin. L-Phenylalanine + Tetrahydrobiopterin + Oxygen <=> L-Tyrosine + 4a-Hydroxytetrahydrobiopterin (R07211, EC 1.14.16.1). Catalysed by phenylalanine-4-hydroxylase: HZT40_04310.
4a-Hydroxytetrahydrobiopterin => Dihydrobiopterin. 4a-Hydroxytetrahydrobiopterin <=> Dihydrobiopterin + H2O (R04734, EC 4.2.1.96). Catalysed by 4a-hydroxytetrahydrobiopterin dehydratase: HZT40_05270.
7,8-Dihydrobiopterin => Tetrahydrobiopterin. Tetrahydrobiopterin + NADP+ <=> 7,8-Dihydrobiopterin + NADPH + H+ (R11765, EC 1.5.1.3, 1.5.1.33). Catalysed by dihydrofolate reductase: folA; pteridine reductase: HZT40_01785.
Molybdoenzyme molybdenum cofactor => Guanylyl molybdenum cofactor. Molybdoenzyme molybdenum cofactor + GTP <=> Guanylyl molybdenum cofactor + Diphosphate (R11581, EC 2.7.7.77). Catalysed by molybdopterin-guanine dinucleotide biosynthesis protein: mobA (HZT40_21895).
Molybdoenzyme molybdenum cofactor => Cytidylyl molybdenum cofactor. Molybdoenzyme molybdenum cofactor + CTP <=> Cytidylyl molybdenum cofactor + Diphosphate (R11582, EC 2.7.7.76). Catalysed by molybdenum cofactor cytidylyltransferase: HZT40_21920.
4-Amino-4-deoxychorismate => 4-Aminobenzoate. 4-Amino-4-deoxychorismate <=> 4-Aminobenzoate + Pyruvate (R05553, EC 4.1.3.38). Catalysed by 4-amino-4-deoxychorismate lyase: HZT40_06800, HZT40_06805.
Biopterin => Tetrahydrobiopterin. Tetrahydrobiopterin + 2 NADP+ <=> Biopterin + 2 NADPH + 2 H+ (R01812, EC 1.5.1.33). Catalysed by pteridine reductase: HZT40_01785.
Biopterin => 7,8-Dihydrobiopterin. 7,8-Dihydrobiopterin + NADP+ <=> Biopterin + NADPH + H+ (R12644, EC 1.5.1.33). Catalysed by pteridine reductase: HZT40_01785.
Chorismate => 4-Amino-4-deoxychorismate. Chorismate + 2 L-Glutamine + H2O <=> 4-Amino-4-deoxychorismate + 2 L-Glutamate + Ammonia (R12939, EC 2.6.1.123). Catalysed by 4-amino-4-deoxychorismate synthase (2-amino-4-deoxychorismate-forming) component I: HZT40_06795.
THF-polyglutamate <=> THF-polyglutamate. ATP + THF-polyglutamate(n) + L-Glutamate <=> ADP + Orthophosphate + THF-polyglutamate(n+1) (R04241, EC 6.3.2.17). Catalysed by dihydrofolate synthase / folylpolyglutamate synthase: folC.
